(R)-mevalonate degradation in Bellilinea caldifistulae

Class: Metabolic intermediate metabolism. Proteins placed by automatic annotation (unreviewed entries).

Sub-pathway: (S)-3-hydroxy-3-methylglutaryl-CoA from (R)-mevalonate
Step 1 of 1: hydroxymethylglutaryl-CoA reductase (EC 1.1.1.88). Genes: AC812_00745 (A0A0P6Y9Y6)
  (R)-mevalonate + 2 NAD(+) + CoA = (3S)-3-hydroxy-3-methylglutaryl-CoA + 2 NADH + 2 H(+) [RHEA:14833]
